# Purine metabolism - Marinivivus vitaminiproducens
KEGG pathway mvp00230
Organism: Marinivivus vitaminiproducens (Prokaryotes > Bacteria > Alphaproteobacteria > Marinivivus)
Genes are placed on KEGG's reference pathway by orthology. The organism may not use every step.
Only part of this genome's gene assignments is listed here.
Class: Metabolism > Nucleotide metabolism

Reactions
- 2-(Formamido)-N1-(5'-phosphoribosyl)acetamidine => Aminoimidazole ribotide. ATP + 2-(Formamido)-N1-(5'-phosphoribosyl)acetamidine <=> ADP + Orthophosphate + Aminoimidazole ribotide (R04208, EC 6.3.3.1). Catalysed by phosphoribosylformylglycinamidine cyclo-ligase: purM (P4R82_15735).
- Xanthosine 5'-phosphate => GMP. ATP + Xanthosine 5'-phosphate + Ammonia <=> AMP + Diphosphate + GMP (R01230, EC 6.3.5.2). Catalysed by GMP synthase (glutamine-hydrolysing): guaA (P4R82_04220).
- Xanthosine 5'-phosphate => GMP. ATP + Xanthosine 5'-phosphate + L-Glutamine + H2O <=> AMP + Diphosphate + GMP + L-Glutamate (R01231, EC 6.3.5.2). Catalysed by GMP synthase (glutamine-hydrolysing): guaA.
- Urea => HCO3- + Ammonia. Urea + 2 H2O <=> HCO3- + 2 Ammonia (R13420, EC 3.5.1.5). Catalysed by urease subunit alpha: ureC (P4R82_02340).
- ATP => AMP. ATP + H2O <=> AMP + Diphosphate (R00087, EC 3.6.1.9). Catalysed by nucleoside triphosphate diphosphatase: mazG (P4R82_16115).
- GTP => GMP. GTP + H2O <=> GMP + Diphosphate (R00426, EC 3.6.1.9). Catalysed by nucleoside triphosphate diphosphatase: mazG.
- ITP => IMP. ITP + H2O <=> IMP + Diphosphate (R00720, EC 3.6.1.66, 3.6.1.8). Catalysed by nucleoside triphosphate diphosphatase: mazG.

Modules complete in this genome
- De novo purine biosynthesis, PRPP + glutamine => IMP (M00048)
